Organism: Trinickia caryophylli. Proteins placed by automatic annotation (unreviewed entries).

Member: phosphoenolpyruvate carboxykinase (GTP) (EC 4.1.1.32). Genes: pckG (SAMN06295900_10861, A0A1X7F996)
  oxaloacetate + GTP = phosphoenolpyruvate + GDP + CO2 [RHEA:10388]
Member: pyruvate, water dikinase (EC 2.7.9.2). Genes: SAMN06295900_103338 (A0A1X7DKF7), SAMN06295900_104193 (A0A1X7DXH8)
  pyruvate + ATP + H2O = phosphoenolpyruvate + AMP + phosphate + 2 H(+) [RHEA:11364]
Member: glucose-6-phosphate isomerase (EC 5.3.1.9). Genes: pgi (SAMN06295900_12160, A0A1X7H5T7)
  alpha-D-glucose 6-phosphate = beta-D-fructose 6-phosphate [RHEA:11816]
Member: triose-phosphate isomerase (EC 5.3.1.1). Genes: tpiA (SAMN06295900_118103, A0A1X7GWB2)
  D-glyceraldehyde 3-phosphate = dihydroxyacetone phosphate [RHEA:18585]

Pathway: gluconeogenesis (carbohydrate biosynthesis) in Trinickia caryophylli.
